Fatty acid biosynthesis - Magnetospirillum gryphiswaldense MSR-1
KEGG pathway mgry00061
Organism: Magnetospirillum gryphiswaldense MSR-1 (Prokaryotes > Bacteria > Alphaproteobacteria > Magnetospirillum)
Projected from a reference pathway through KEGG orthologs, so not all of it need apply to this organism.
Class: Metabolism > Lipid metabolism

Fatty acid biosynthesis, elongation (module M00083, complete in this genome)
1. Acetyl-[acyl-carrier protein] + Malonyl-[acyl-carrier protein] => Acetoacetyl-[acp]. Acetyl-[acyl-carrier protein] + Malonyl-[acyl-carrier protein] <=> Acetoacetyl-[acp] + CO2 + Acyl-carrier protein (R04355, EC 2.3.1.179, 2.3.1.41). Catalysed by 3-oxoacyl-[acyl-carrier-protein] synthase I: fabF_2 (MSR1_10120); 3-oxoacyl-[acyl-carrier-protein] synthase II: fabF_1 (MSR1_07640), fabF_3 (MSR1_10150).
2. Acetoacetyl-[acp] <=> (3R)-3-Hydroxybutanoyl-[acyl-carrier protein]. (3R)-3-Hydroxybutanoyl-[acyl-carrier protein] + NADP+ <=> Acetoacetyl-[acp] + NADPH + H+ (R04533, EC 1.1.1.100). Catalysed by 3-oxoacyl-[acyl-carrier protein] reductase: fabG_3 (MSR1_18280), fabG_1 (MSR1_07620), fabG_2 (MSR1_10140), fabG_6 (MSR1_39270).
3. (3R)-3-Hydroxybutanoyl-[acyl-carrier protein] <=> But-2-enoyl-[acyl-carrier protein]. (3R)-3-Hydroxybutanoyl-[acyl-carrier protein] <=> But-2-enoyl-[acyl-carrier protein] + H2O (R04428, EC 4.2.1.59). Catalysed by 3-hydroxyacyl-[acyl-carrier-protein] dehydratase: fabZ (MSR1_10630).
4. But-2-enoyl-[acyl-carrier protein] <=> Butyryl-[acp]. Butyryl-[acp] + NAD+ <=> But-2-enoyl-[acyl-carrier protein] + NADH + H+ (R04429, EC 1.3.1.9). Catalysed by enoyl-[acyl-carrier protein] reductase I: fabI_1 (MSR1_32710), fabI_2 (MSR1_39600); enoyl-[acyl-carrier protein] reductase II: MSR1_26070. Alternatively: Butyryl-[acp] + NADP+ <=> But-2-enoyl-[acyl-carrier protein] + NADPH + H+ (R04430, EC 1.3.1.10). Catalysed by enoyl-[acyl-carrier protein] reductase I: fabI_1, fabI_2.
5. Butyryl-[acp] + Malonyl-[acyl-carrier protein] => 3-Oxohexanoyl-[acp]. Butyryl-[acp] + Malonyl-[acyl-carrier protein] <=> 3-Oxohexanoyl-[acp] + CO2 + Acyl-carrier protein (R04952, EC 2.3.1.179, 2.3.1.41). Catalysed by 3-oxoacyl-[acyl-carrier-protein] synthase I: fabF_2; 3-oxoacyl-[acyl-carrier-protein] synthase II: fabF_1, fabF_3.
6. 3-Oxohexanoyl-[acp] <=> (3R)-3-Hydroxyhexanoyl-[acyl-carrier protein]. (3R)-3-Hydroxyhexanoyl-[acyl-carrier protein] + NADP+ <=> 3-Oxohexanoyl-[acp] + NADPH + H+ (R04953, EC 1.1.1.100). Catalysed by 3-oxoacyl-[acyl-carrier protein] reductase: fabG_3, fabG_1, fabG_2, fabG_6.
7. (3R)-3-Hydroxyhexanoyl-[acyl-carrier protein] <=> trans-Hex-2-enoyl-[acp]. (3R)-3-Hydroxyhexanoyl-[acyl-carrier protein] <=> trans-Hex-2-enoyl-[acp] + H2O (R04954, EC 4.2.1.59). Catalysed by 3-hydroxyacyl-[acyl-carrier-protein] dehydratase: fabZ.
8. trans-Hex-2-enoyl-[acp] <=> Hexanoyl-[acp]. Hexanoyl-[acp] + NAD+ <=> trans-Hex-2-enoyl-[acp] + NADH + H+ (R04955, EC 1.3.1.9). Catalysed by enoyl-[acyl-carrier protein] reductase I: fabI_1, fabI_2; enoyl-[acyl-carrier protein] reductase II: MSR1_26070. Alternatively: Hexanoyl-[acp] + NADP+ <=> trans-Hex-2-enoyl-[acp] + NADPH + H+ (R04956, EC 1.3.1.10). Catalysed by enoyl-[acyl-carrier protein] reductase I: fabI_1, fabI_2.
9. Hexanoyl-[acp] + Malonyl-[acyl-carrier protein] => 3-Oxooctanoyl-[acp]. Hexanoyl-[acp] + Malonyl-[acyl-carrier protein] <=> 3-Oxooctanoyl-[acp] + CO2 + Acyl-carrier protein (R04957, EC 2.3.1.179, 2.3.1.41). Catalysed by 3-oxoacyl-[acyl-carrier-protein] synthase I: fabF_2; 3-oxoacyl-[acyl-carrier-protein] synthase II: fabF_1, fabF_3.
10. 3-Oxooctanoyl-[acp] <=> (3R)-3-Hydroxyoctanoyl-[acyl-carrier protein]. (3R)-3-Hydroxyoctanoyl-[acyl-carrier protein] + NADP+ <=> 3-Oxooctanoyl-[acp] + NADPH + H+ (R04536, EC 1.1.1.100). Catalysed by 3-oxoacyl-[acyl-carrier protein] reductase: fabG_3, fabG_1, fabG_2, fabG_6.
11. (3R)-3-Hydroxyoctanoyl-[acyl-carrier protein] <=> trans-Oct-2-enoyl-[acp]. (3R)-3-Hydroxyoctanoyl-[acyl-carrier protein] <=> trans-Oct-2-enoyl-[acp] + H2O (R04537, EC 4.2.1.59). Catalysed by 3-hydroxyacyl-[acyl-carrier-protein] dehydratase: fabZ.
12. trans-Oct-2-enoyl-[acp] <=> Octanoyl-[acp]. Octanoyl-[acp] + NAD+ <=> trans-Oct-2-enoyl-[acp] + NADH + H+ (R04958, EC 1.3.1.9). Catalysed by enoyl-[acyl-carrier protein] reductase I: fabI_1, fabI_2; enoyl-[acyl-carrier protein] reductase II: MSR1_26070. Alternatively: Octanoyl-[acp] + NADP+ <=> trans-Oct-2-enoyl-[acp] + NADPH + H+ (R04959, EC 1.3.1.10). Catalysed by enoyl-[acyl-carrier protein] reductase I: fabI_1, fabI_2.
13. Octanoyl-[acp] + Malonyl-[acyl-carrier protein] => 3-Oxodecanoyl-[acp]. Octanoyl-[acp] + Malonyl-[acyl-carrier protein] <=> 3-Oxodecanoyl-[acp] + CO2 + Acyl-carrier protein (R04960, EC 2.3.1.179, 2.3.1.41). Catalysed by 3-oxoacyl-[acyl-carrier-protein] synthase I: fabF_2; 3-oxoacyl-[acyl-carrier-protein] synthase II: fabF_1, fabF_3.
14. 3-Oxodecanoyl-[acp] <=> (3R)-3-Hydroxydecanoyl-[acyl-carrier protein]. (3R)-3-Hydroxydecanoyl-[acyl-carrier protein] + NADP+ <=> 3-Oxodecanoyl-[acp] + NADPH (R04534, EC 1.1.1.100). Catalysed by 3-oxoacyl-[acyl-carrier protein] reductase: fabG_3, fabG_1, fabG_2, fabG_6.
15. (3R)-3-Hydroxydecanoyl-[acyl-carrier protein] <=> trans-Dec-2-enoyl-[acp]. (3R)-3-Hydroxydecanoyl-[acyl-carrier protein] <=> trans-Dec-2-enoyl-[acp] + H2O (R04535, EC 4.2.1.59). Catalysed by 3-hydroxyacyl-[acyl-carrier-protein] dehydratase: fabZ.
16. trans-Dec-2-enoyl-[acp] <=> Decanoyl-[acp]. Decanoyl-[acp] + NAD+ <=> trans-Dec-2-enoyl-[acp] + NADH + H+ (R04961, EC 1.3.1.9). Catalysed by enoyl-[acyl-carrier protein] reductase I: fabI_1, fabI_2; enoyl-[acyl-carrier protein] reductase II: MSR1_26070. Alternatively: Decanoyl-[acp] + NADP+ <=> trans-Dec-2-enoyl-[acp] + NADPH + H+ (R04962, EC 1.3.1.10). Catalysed by enoyl-[acyl-carrier protein] reductase I: fabI_1, fabI_2.
17. Decanoyl-[acp] + Malonyl-[acyl-carrier protein] => 3-Oxododecanoyl-[acp]. Decanoyl-[acp] + Malonyl-[acyl-carrier protein] <=> 3-Oxododecanoyl-[acp] + CO2 + Acyl-carrier protein (R04963, EC 2.3.1.179, 2.3.1.41). Catalysed by 3-oxoacyl-[acyl-carrier-protein] synthase I: fabF_2; 3-oxoacyl-[acyl-carrier-protein] synthase II: fabF_1, fabF_3.
18. 3-Oxododecanoyl-[acp] <=> (3R)-3-Hydroxydodecanoyl-[acyl-carrier protein]. (3R)-3-Hydroxydodecanoyl-[acyl-carrier protein] + NADP+ <=> 3-Oxododecanoyl-[acp] + NADPH + H+ (R04964, EC 1.1.1.100). Catalysed by 3-oxoacyl-[acyl-carrier protein] reductase: fabG_3, fabG_1, fabG_2, fabG_6.
19. (3R)-3-Hydroxydodecanoyl-[acyl-carrier protein] <=> trans-Dodec-2-enoyl-[acp]. (3R)-3-Hydroxydodecanoyl-[acyl-carrier protein] <=> trans-Dodec-2-enoyl-[acp] + H2O (R04965, EC 4.2.1.59). Catalysed by 3-hydroxyacyl-[acyl-carrier-protein] dehydratase: fabZ.
20. trans-Dodec-2-enoyl-[acp] <=> Dodecanoyl-[acyl-carrier protein]. Dodecanoyl-[acyl-carrier protein] + NAD+ <=> trans-Dodec-2-enoyl-[acp] + NADH + H+ (R04724, EC 1.3.1.9). Catalysed by enoyl-[acyl-carrier protein] reductase I: fabI_1, fabI_2; enoyl-[acyl-carrier protein] reductase II: MSR1_26070. Alternatively: Dodecanoyl-[acyl-carrier protein] + NADP+ <=> trans-Dodec-2-enoyl-[acp] + NADPH + H+ (R04725, EC 1.3.1.10). Catalysed by enoyl-[acyl-carrier protein] reductase I: fabI_1, fabI_2.
21. Dodecanoyl-[acyl-carrier protein] + Malonyl-[acyl-carrier protein] => 3-Oxotetradecanoyl-[acp]. Dodecanoyl-[acyl-carrier protein] + Malonyl-[acyl-carrier protein] <=> 3-Oxotetradecanoyl-[acp] + CO2 + Acyl-carrier protein (R04726, EC 2.3.1.179, 2.3.1.41). Catalysed by 3-oxoacyl-[acyl-carrier-protein] synthase I: fabF_2; 3-oxoacyl-[acyl-carrier-protein] synthase II: fabF_1, fabF_3.
22. 3-Oxotetradecanoyl-[acp] <=> (3R)-3-Hydroxytetradecanoyl-[acyl-carrier protein]. (3R)-3-Hydroxytetradecanoyl-[acyl-carrier protein] + NADP+ <=> 3-Oxotetradecanoyl-[acp] + NADPH + H+ (R04566, EC 1.1.1.100). Catalysed by 3-oxoacyl-[acyl-carrier protein] reductase: fabG_3, fabG_1, fabG_2, fabG_6.
23. (3R)-3-Hydroxytetradecanoyl-[acyl-carrier protein] <=> trans-Tetradec-2-enoyl-[acp]. (3R)-3-Hydroxytetradecanoyl-[acyl-carrier protein] <=> trans-Tetradec-2-enoyl-[acp] + H2O (R04568, EC 4.2.1.59). Catalysed by 3-hydroxyacyl-[acyl-carrier-protein] dehydratase: fabZ.
24. trans-Tetradec-2-enoyl-[acp] <=> Tetradecanoyl-[acp]. Tetradecanoyl-[acp] + NAD+ <=> trans-Tetradec-2-enoyl-[acp] + NADH + H+ (R04966, EC 1.3.1.9). Catalysed by enoyl-[acyl-carrier protein] reductase I: fabI_1, fabI_2; enoyl-[acyl-carrier protein] reductase II: MSR1_26070. Alternatively: Tetradecanoyl-[acp] + NADP+ <=> trans-Tetradec-2-enoyl-[acp] + NADPH + H+ (R04967, EC 1.3.1.10). Catalysed by enoyl-[acyl-carrier protein] reductase I: fabI_1, fabI_2.
25. Tetradecanoyl-[acp] + Malonyl-[acyl-carrier protein] => 3-Oxohexadecanoyl-[acp]. Tetradecanoyl-[acp] + Malonyl-[acyl-carrier protein] <=> 3-Oxohexadecanoyl-[acp] + CO2 + Acyl-carrier protein (R04968, EC 2.3.1.179, 2.3.1.41). Catalysed by 3-oxoacyl-[acyl-carrier-protein] synthase I: fabF_2; 3-oxoacyl-[acyl-carrier-protein] synthase II: fabF_1, fabF_3.
26. 3-Oxohexadecanoyl-[acp] <=> (3R)-3-Hydroxypalmitoyl-[acyl-carrier protein]. (3R)-3-Hydroxypalmitoyl-[acyl-carrier protein] + NADP+ <=> 3-Oxohexadecanoyl-[acp] + NADPH + H+ (R04543, EC 1.1.1.100). Catalysed by 3-oxoacyl-[acyl-carrier protein] reductase: fabG_3, fabG_1, fabG_2, fabG_6.
27. (3R)-3-Hydroxypalmitoyl-[acyl-carrier protein] <=> trans-Hexadec-2-enoyl-[acp]. (3R)-3-Hydroxypalmitoyl-[acyl-carrier protein] <=> trans-Hexadec-2-enoyl-[acp] + H2O (R04544, EC 4.2.1.59). Catalysed by 3-hydroxyacyl-[acyl-carrier-protein] dehydratase: fabZ.
28. trans-Hexadec-2-enoyl-[acp] <=> Hexadecanoyl-[acp]. Hexadecanoyl-[acp] + NAD+ <=> trans-Hexadec-2-enoyl-[acp] + NADH + H+ (R04969, EC 1.3.1.9). Catalysed by enoyl-[acyl-carrier protein] reductase I: fabI_1, fabI_2; enoyl-[acyl-carrier protein] reductase II: MSR1_26070. Alternatively: Hexadecanoyl-[acp] + NADP+ <=> trans-Hexadec-2-enoyl-[acp] + NADPH + H+ (R04970, EC 1.3.1.10). Catalysed by enoyl-[acyl-carrier protein] reductase I: fabI_1, fabI_2.

Fatty acid biosynthesis, initiation (module M00082, complete in this genome)
1. Acetyl-CoA <=> Malonyl-CoA. ATP + Acetyl-CoA + HCO3- <=> ADP + Orthophosphate + Malonyl-CoA (R00742, EC 6.4.1.2). Catalysed by acetyl-CoA carboxylase, biotin carboxylase subunit: accC (MSR1_16790); acetyl-CoA carboxylase carboxyl transferase subunit alpha: accA (MSR1_33170); acetyl-CoA carboxylase carboxyl transferase subunit beta: accD (MSR1_05690); acetyl-CoA carboxylase biotin carboxyl carrier protein: accB (MSR1_16780).
2. Malonyl-CoA => Malonyl-[acyl-carrier protein]. Malonyl-CoA + Acyl-carrier protein <=> CoA + Malonyl-[acyl-carrier protein] (R01626, EC 2.3.1.39). Catalysed by [acyl-carrier-protein] S-malonyltransferase: fabD (MSR1_07610).
3. From the substrate of step 1: Acetyl-CoA => Acetyl-[acyl-carrier protein]. Reaction R01624. No gene is listed for this step.
4. Acetyl-[acyl-carrier protein] + Malonyl-[acyl-carrier protein] => Acetoacetyl-[acp]. Reaction R04355 (fabF_2, fabF_1, fabF_3), as in step 1 of module M00083.
* Alternative to steps 3-4: Acetyl-CoA + Malonyl-[acyl-carrier protein] => Acetoacetyl-[acp]. Acetyl-CoA + Malonyl-[acyl-carrier protein] <=> Acetoacetyl-[acp] + CoA + CO2 (R10707, EC 2.3.1.180). Catalysed by 3-oxoacyl-[acyl-carrier-protein] synthase III: fabH (MSR1_11010).

Further reactions
* Hexadecanoic acid => Palmitoyl-CoA. ATP + Hexadecanoic acid + CoA <=> AMP + Palmitoyl-CoA + Diphosphate (R01280, EC 6.2.1.3). Catalysed by long-chain-fatty-acid---CoA ligase: MSR1_19980, MSR1_14820, lcfB_2 (MSR1_39400).
* Acyl-[acyl-carrier protein] + Malonyl-[acyl-carrier protein] => 3-Oxoacyl-[acyl-carrier protein]. Acyl-[acyl-carrier protein] + Malonyl-[acyl-carrier protein] <=> 3-Oxoacyl-[acyl-carrier protein] + CO2 + Acyl-carrier protein (R02768, EC 2.3.1.179, 2.3.1.41). Catalysed by 3-oxoacyl-[acyl-carrier-protein] synthase I: fabF_2; 3-oxoacyl-[acyl-carrier-protein] synthase II: fabF_1, fabF_3.
* 3-Oxoacyl-[acyl-carrier protein] <=> (3R)-3-Hydroxyacyl-[acyl-carrier protein]. (3R)-3-Hydroxyacyl-[acyl-carrier protein] + NADP+ <=> 3-Oxoacyl-[acyl-carrier protein] + NADPH + H+ (R02767, EC 1.1.1.100). Catalysed by 3-oxoacyl-[acyl-carrier protein] reductase: fabG_3, fabG_1, fabG_2, fabG_6.
* (3R)-3-Hydroxyacyl-[acyl-carrier protein] <=> trans-2,3-Dehydroacyl-[acyl-carrier protein]. (3R)-3-Hydroxyacyl-[acyl-carrier protein] <=> trans-2,3-Dehydroacyl-[acyl-carrier protein] + H2O (R10208, EC 4.2.1.59). Catalysed by 3-hydroxyacyl-[acyl-carrier-protein] dehydratase: fabZ.
* trans-2,3-Dehydroacyl-[acyl-carrier protein] <=> Acyl-[acyl-carrier protein]. Acyl-[acyl-carrier protein] + NAD+ <=> trans-2,3-Dehydroacyl-[acyl-carrier protein] + NADH + H+ (R01403, EC 1.3.1.9). Catalysed by enoyl-[acyl-carrier protein] reductase I: fabI_1, fabI_2; enoyl-[acyl-carrier protein] reductase II: MSR1_26070.
* trans-2,3-Dehydroacyl-[acyl-carrier protein] <=> Acyl-[acyl-carrier protein]. Acyl-[acyl-carrier protein] + NADP+ <=> trans-2,3-Dehydroacyl-[acyl-carrier protein] + NADPH + H+ (R01404, EC 1.3.1.10). Catalysed by enoyl-[acyl-carrier protein] reductase I: fabI_1, fabI_2.
* Hexadecanoyl-[acp] + Malonyl-[acyl-carrier protein] => 3-Oxostearoyl-[acp]. Hexadecanoyl-[acp] + Malonyl-[acyl-carrier protein] <=> 3-Oxostearoyl-[acp] + Acyl-carrier protein + CO2 (R07762, EC 2.3.1.179, 2.3.1.41). Catalysed by 3-oxoacyl-[acyl-carrier-protein] synthase I: fabF_2; 3-oxoacyl-[acyl-carrier-protein] synthase II: fabF_1, fabF_3.
* 3-Oxostearoyl-[acp] <=> (3R)-3-Hydroxyoctadecanoyl-[acyl-carrier protein]. 3-Oxostearoyl-[acp] + NADPH + H+ <=> (3R)-3-Hydroxyoctadecanoyl-[acyl-carrier protein] + NADP+ (R07763, EC 1.1.1.100). Catalysed by 3-oxoacyl-[acyl-carrier protein] reductase: fabG_3, fabG_1, fabG_2, fabG_6.
* (3R)-3-Hydroxyoctadecanoyl-[acyl-carrier protein] <=> (2E)-Octadecenoyl-[acp]. (3R)-3-Hydroxyoctadecanoyl-[acyl-carrier protein] <=> (2E)-Octadecenoyl-[acp] + H2O (R07764, EC 2.3.1.-, 4.2.1.-). Catalysed by 3-hydroxyacyl-[acyl-carrier-protein] dehydratase: fabZ.
* (2E)-Octadecenoyl-[acp] <=> Octadecanoyl-[acyl-carrier protein]. (2E)-Octadecenoyl-[acp] + NADH + H+ <=> Octadecanoyl-[acyl-carrier protein] + NAD+ (R07765, EC 1.3.1.9). Catalysed by enoyl-[acyl-carrier protein] reductase I: fabI_1, fabI_2; enoyl-[acyl-carrier protein] reductase II: MSR1_26070.
* Long-chain fatty acid => Long-chain acyl-CoA. ATP + Long-chain fatty acid + CoA <=> AMP + Diphosphate + Long-chain acyl-CoA (R00390, EC 6.2.1.3). Catalysed by long-chain-fatty-acid---CoA ligase: MSR1_19980, MSR1_14820, lcfB_2.

Other genes on the map
* MSR1_10020: acyl carrier protein [K02078]
* acpP_2 (MSR1_10030): Acyl carrier protein [K02078]
* acpP_1 (MSR1_07630): Acyl carrier protein [K02078]

Modules complete in this genome
* beta-Oxidation, acyl-CoA synthesis (M00086)
* Fatty acid biosynthesis, initiation (M00082)
* Fatty acid biosynthesis, elongation (M00083)
